Urate degradation in Cladophialophora yegresii CBS 114405

Class: Purine metabolism. Proteins placed by automatic annotation (unreviewed entries).

Sub-pathway: (S)-allantoin from urate
Step 1 of 3: factor independent urate hydroxylase (EC 1.7.3.3). Genes: A1O7_05640 (W9VZR4)
  urate + O2 + H2O = 5-hydroxyisourate + H2O2 [RHEA:21368]
